Paraburkholderia_fungorum_MAG_03_testmultiplegenomes (TheMEMOLab/SalmonMicrobialGenomeAtlas_SMGA): Reactions with no subsystem (part 2 of 3)
Organism: Paraburkholderia fungorum
314 reactions and 284 genes.

93. Glycerophosphodiester phosphodiesterase Glycerophosphoserine, EC 3.1.4.46
   H2O + Glycerophosphoserine <=> H+ + L-Serine + Glycerol 3-phosphate  (cytosol)
   Genes: Paraburkholderia_fungorum_MAG_03__testmultiplegenomes.RAST.CDS.4995

94. Lysophospholipase L1 2 acylglycerophosphotidate n C14 0 periplasm, EC 3.1.1.5
   H2O + 1-tetradecanoyl-sn-glycerol 3-phosphate <=> H+ + Glycerol 3-phosphate + Tetradecanoate (n-C14:0)  (cytosol)
   Genes: Paraburkholderia_fungorum_MAG_03__testmultiplegenomes.RAST.CDS.3707

95. Lysophospholipase L1 2 acylglycerophosphotidate n C16 1 periplasm, EC 3.1.1.5
   H2O + 1-hexadec-9-enoyl-sn-glycerol 3-phosphate <=> 2 H+ + Glycerol 3-phosphate + Hexadecenoate (n-C16:1)  (cytosol)
   Genes: Paraburkholderia_fungorum_MAG_03__testmultiplegenomes.RAST.CDS.3707

96. Lysophospholipase L1 2 acylglycerophosphotidate n C18 0 periplasm, EC 3.1.1.5
   H2O + 1-octadecanoyl-sn-glycerol 3-phosphate <=> H+ + Glycerol 3-phosphate + Octadecanoate (n-C18:0)  (cytosol)
   Genes: Paraburkholderia_fungorum_MAG_03__testmultiplegenomes.RAST.CDS.3707

97. Lysophospholipase L1 2 acylglycerophosphotidate n C18 1 periplasm, EC 3.1.1.5
   H2O + 1-octadec-11-enoyl-sn-glycerol 3-phosphate <=> 2 H+ + Glycerol 3-phosphate + Octadecenoate (n-C18:1)  (cytosol)
   Genes: Paraburkholderia_fungorum_MAG_03__testmultiplegenomes.RAST.CDS.3707

98. Lysophospholipase L2 2 acylglycerophosphotidate n C14 0, EC 3.1.1.5
   H2O + 2-tetradecanoyl-sn-glycerol 3-phosphate <=> 2 H+ + Glycerol 3-phosphate + Tetradecanoate (n-C14:0)  (cytosol)
   Genes: Paraburkholderia_fungorum_MAG_03__testmultiplegenomes.RAST.CDS.3707

99. Lysophospholipase L2 2 acylglycerophosphotidate n C16 0, EC 3.1.1.5
   H2O + 2-hexadecanoyl-sn-glycerol 3-phosphate <=> 2 H+ + Glycerol 3-phosphate + Hexadecanoate (n-C16:0)  (cytosol)
   Genes: Paraburkholderia_fungorum_MAG_03__testmultiplegenomes.RAST.CDS.3707

100. Lysophospholipase L2 2 acylglycerophosphotidate n C16 1, EC 3.1.1.5
   H2O + 2-hexadec-9-enoyl-sn-glycerol 3-phosphate <=> 2 H+ + Glycerol 3-phosphate + Hexadecenoate (n-C16:1)  (cytosol)
   Genes: Paraburkholderia_fungorum_MAG_03__testmultiplegenomes.RAST.CDS.3707

101. Lysophospholipase L2 2 acylglycerophosphotidate n C18 0, EC 3.1.1.5
   H2O + 2-octadecanoyl-sn-glycerol 3-phosphate <=> 2 H+ + Glycerol 3-phosphate + Octadecanoate (n-C18:0)  (cytosol)
   Genes: Paraburkholderia_fungorum_MAG_03__testmultiplegenomes.RAST.CDS.3707

102. Lysophospholipase L2 2 acylglycerophosphotidate n C18 1, EC 3.1.1.5
   H2O + 2-octadec-11-enoyl-sn-glycerol 3-phosphate <=> 2 H+ + Glycerol 3-phosphate + Octadecenoate (n-C18:1)  (cytosol)
   Genes: Paraburkholderia_fungorum_MAG_03__testmultiplegenomes.RAST.CDS.3707

103. Phosphatidylglycerol synthase n C12 0, EC 2.7.8.5
   Glycerol 3-phosphate + CDP-1,2-didodecanoylglycerol <=> CMP + Phosphatidylglycerophosphate (didodecanoyl, n-C12:0)  (cytosol)
   Genes: Paraburkholderia_fungorum_MAG_03__testmultiplegenomes.RAST.CDS.3160

104. phosphatidylglycerol phosphate phosphatase periplasm n C14 0, EC 3.1.3.27
   H2O + Phosphatidylglycerophosphate (didodecanoyl, n-C12:0) => H+ + Phosphate + Phosphatidylglycerol (didodecanoyl, n-C12:0)  (cytosol)
   Genes: Paraburkholderia_fungorum_MAG_03__testmultiplegenomes.RAST.CDS.4761

105. Phosphatidylglycerol synthase n C14 0, EC 2.7.8.5
   Glycerol 3-phosphate + CDP-1,2-ditetradecanoylglycerol <=> CMP + Phosphatidylglycerophosphate (ditetradecanoyl, n-C14:0)  (cytosol)
   Genes: Paraburkholderia_fungorum_MAG_03__testmultiplegenomes.RAST.CDS.3160

106. phosphatidylglycerol phosphate phosphatase periplasm n C14 0, EC 3.1.3.27
   H2O + Phosphatidylglycerophosphate (ditetradecanoyl, n-C14:0) => H+ + Phosphate + Phosphatidylglycerol (ditetradecanoyl, n-C14:0)  (cytosol)
   Genes: Paraburkholderia_fungorum_MAG_03__testmultiplegenomes.RAST.CDS.4761

107. Phosphatidylglycerol synthase n C14 1, EC 2.7.8.5
   Glycerol 3-phosphate + CDP-1,2-ditetradec-7-enoylglycerol <=> CMP + Phosphatidylglycerophosphate (ditetradec-7-enoyl, n-C14:1)  (cytosol)
   Genes: Paraburkholderia_fungorum_MAG_03__testmultiplegenomes.RAST.CDS.3160

108. phosphatidylglycerol phosphate phosphatase periplasm n C14 1, EC 3.1.3.27
   H2O + Phosphatidylglycerophosphate (ditetradec-7-enoyl, n-C14:1) => H+ + Phosphate + Phosphatidylglycerol (ditetradec-7-enoyl, n-C14:1)  (cytosol)
   Genes: Paraburkholderia_fungorum_MAG_03__testmultiplegenomes.RAST.CDS.4761

109. Phosphatidylglycerol synthase n C16 0, EC 2.7.8.5
   Glycerol 3-phosphate + CDP-1,2-dihexadecanoylglycerol <=> CMP + Phosphatidylglycerophosphate (dihexadecanoyl, n-C16:0)  (cytosol)
   Genes: Paraburkholderia_fungorum_MAG_03__testmultiplegenomes.RAST.CDS.3160

110. phosphatidylglycerol phosphate phosphatase periplasm n C16 0, EC 3.1.3.27
   H2O + Phosphatidylglycerophosphate (dihexadecanoyl, n-C16:0) => H+ + Phosphate + Phosphatidylglycerol (dihexadecanoyl, n-C16:0)  (cytosol)
   Genes: Paraburkholderia_fungorum_MAG_03__testmultiplegenomes.RAST.CDS.4761

111. apolipoprotein N acyltransferase phosphatidylglycerol periplasm
   Phosphatidylglycerol (dihexadecanoyl, n-C16:0) + alipp <=> H+ + 2-Acyl-sn-glycero-3-phosphoglycerol (n-C16:0) + lipp  (cytosol)
   Genes: Paraburkholderia_fungorum_MAG_03__testmultiplegenomes.RAST.CDS.4690

112. 2 acyl glycerophospho glycerol acyltransferase n C16 0, EC 2.3.1.40
   ATP + Hexadecanoate (n-C16:0) + 2-Acyl-sn-glycero-3-phosphoglycerol (n-C16:0) => H+ + Diphosphate + AMP + Phosphatidylglycerol (dihexadecanoyl, n-C16:0)  (cytosol)
   Genes: Paraburkholderia_fungorum_MAG_03__testmultiplegenomes.RAST.CDS.1330

113. Lysophospholipase L2 2 acylglycerophosphoglycerol n C16 0, EC 3.1.1.5
   H2O + 2-Acyl-sn-glycero-3-phosphoglycerol (n-C16:0) <=> H+ + Hexadecanoate (n-C16:0) + Glycerophosphoglycerol  (cytosol)
   Genes: Paraburkholderia_fungorum_MAG_03__testmultiplegenomes.RAST.CDS.3707

114. Lysophospholipase L1 2 acylglycerophosphoglycerol n C14 0 periplasm, EC 3.1.1.5
   H2O + 1-Acyl-sn-glycero-3-phosphoglycerol (n-C14:0) <=> H+ + Tetradecanoate (n-C14:0) + Glycerophosphoglycerol  (cytosol)
   Genes: Paraburkholderia_fungorum_MAG_03__testmultiplegenomes.RAST.CDS.3707

115. Lysophospholipase L1 2 acylglycerophosphoglycerol n C14 1 periplasm, EC 3.1.1.5
   H2O + 1-Acyl-sn-glycero-3-phosphoglycerol (n-C14:1) <=> H+ + Tetradecenoate (n-C14:1) + Glycerophosphoglycerol  (cytosol)
   Genes: Paraburkholderia_fungorum_MAG_03__testmultiplegenomes.RAST.CDS.3707

116. Lysophospholipase L1 2 acylglycerophosphoglycerol n C16 0 periplasm, EC 3.1.1.5
   H2O + 1-Acyl-sn-glycero-3-phosphoglycerol (n-C16:0) <=> H+ + Hexadecanoate (n-C16:0) + Glycerophosphoglycerol  (cytosol)
   Genes: Paraburkholderia_fungorum_MAG_03__testmultiplegenomes.RAST.CDS.3707

117. Lysophospholipase L1 2 acylglycerophosphoglycerol n C16 1 periplasm, EC 3.1.1.5
   H2O + 1-Acyl-sn-glycero-3-phosphoglycerol (n-C16:1) <=> H+ + Hexadecenoate (n-C16:1) + Glycerophosphoglycerol  (cytosol)
   Genes: Paraburkholderia_fungorum_MAG_03__testmultiplegenomes.RAST.CDS.3707

118. Lysophospholipase L1 2 acylglycerophosphoglycerol n C18 0 periplasm, EC 3.1.1.5
   H2O + 1-Acyl-sn-glycero-3-phosphoglycerol (n-C18:0) <=> H+ + Octadecanoate (n-C18:0) + Glycerophosphoglycerol  (cytosol)
   Genes: Paraburkholderia_fungorum_MAG_03__testmultiplegenomes.RAST.CDS.3707

119. Lysophospholipase L1 2 acylglycerophosphoglycerol n C18 1 periplasm, EC 3.1.1.5
   H2O + 1-Acyl-sn-glycero-3-phosphoglycerol (n-C18:1) <=> H+ + Octadecenoate (n-C18:1) + Glycerophosphoglycerol  (cytosol)
   Genes: Paraburkholderia_fungorum_MAG_03__testmultiplegenomes.RAST.CDS.3707

120. Lysophospholipase L2 2 acylglycerophosphoglycerol n C14 0, EC 3.1.1.5
   H2O + 2-Acyl-sn-glycero-3-phosphoglycerol (n-C14:0) <=> H+ + Tetradecanoate (n-C14:0) + Glycerophosphoglycerol  (cytosol)
   Genes: Paraburkholderia_fungorum_MAG_03__testmultiplegenomes.RAST.CDS.3707

121. Lysophospholipase L2 2 acylglycerophosphoglycerol n C16 1, EC 3.1.1.5
   H2O + 2-Acyl-sn-glycero-3-phosphoglycerol (n-C16:1) <=> H+ + Hexadecenoate (n-C16:1) + Glycerophosphoglycerol  (cytosol)
   Genes: Paraburkholderia_fungorum_MAG_03__testmultiplegenomes.RAST.CDS.3707

122. Lysophospholipase L2 2 acylglycerophosphoglycerol n C18 0, EC 3.1.1.5
   H2O + 2-Acyl-sn-glycero-3-phosphoglycerol (n-C18:0) <=> H+ + Octadecanoate (n-C18:0) + Glycerophosphoglycerol  (cytosol)
   Genes: Paraburkholderia_fungorum_MAG_03__testmultiplegenomes.RAST.CDS.3707

123. Lysophospholipase L2 2 acylglycerophosphoglycerol n C18 1, EC 3.1.1.5
   H2O + 2-Acyl-sn-glycero-3-phosphoglycerol (n-C18:1) <=> H+ + Octadecenoate (n-C18:1) + Glycerophosphoglycerol  (cytosol)
   Genes: Paraburkholderia_fungorum_MAG_03__testmultiplegenomes.RAST.CDS.3707

124. 2 acyl glycerophospho ethanolamine acyltransferase n C18 1, EC 2.3.1.40
   ATP + Octadecenoate (n-C18:1) + 2-Acyl-sn-glycero-3-phosphoethanolamine (n-C18:1) => H+ + Diphosphate + AMP + Phosphatidylethanolamine (dioctadec-11-enoyl, n-C18:1)  (cytosol)
   Genes: Paraburkholderia_fungorum_MAG_03__testmultiplegenomes.RAST.CDS.1330

125. 2 acyl glycerophospho glycerol acyltransferase n C18 1, EC 2.3.1.40
   ATP + Octadecenoate (n-C18:1) + 2-Acyl-sn-glycero-3-phosphoglycerol (n-C18:1) => H+ + Diphosphate + AMP + Phosphatidylglycerol (dioctadec-11-enoyl, n-C18:1)  (cytosol)
   Genes: Paraburkholderia_fungorum_MAG_03__testmultiplegenomes.RAST.CDS.1330

126. Lysophospholipase L2 2 acylglycerophosphoethanolamine n C18 1, EC 3.1.1.5
   H2O + 2-Acyl-sn-glycero-3-phosphoethanolamine (n-C18:1) <=> H+ + Sn-Glycero-3-phosphoethanolamine + Octadecenoate (n-C18:1)  (cytosol)
   Genes: Paraburkholderia_fungorum_MAG_03__testmultiplegenomes.RAST.CDS.3707

127. Lysophospholipase L1 2 acylglycerophosphoethanolamine n C14 0 periplasm, EC 3.1.1.5
   H2O + 1-Acyl-sn-glycero-3-phosphoethanolamine (n-C14:0) <=> H+ + Sn-Glycero-3-phosphoethanolamine + Tetradecanoate (n-C14:0)  (cytosol)
   Genes: Paraburkholderia_fungorum_MAG_03__testmultiplegenomes.RAST.CDS.3707

128. Lysophospholipase L1 2 acylglycerophosphoethanolamine n C14 1 periplasm, EC 3.1.1.5
   H2O + 1-Acyl-sn-glycero-3-phosphoethanolamine (n-C14:1) <=> H+ + Sn-Glycero-3-phosphoethanolamine + Tetradecenoate (n-C14:1)  (cytosol)
   Genes: Paraburkholderia_fungorum_MAG_03__testmultiplegenomes.RAST.CDS.3707

129. Lysophospholipase L1 2 acylglycerophosphoethanolamine n C16 0 periplasm, EC 3.1.1.5
   H2O + 1-Acyl-sn-glycero-3-phosphoethanolamine (n-C16:0) <=> H+ + Hexadecanoate (n-C16:0) + Sn-Glycero-3-phosphoethanolamine  (cytosol)
   Genes: Paraburkholderia_fungorum_MAG_03__testmultiplegenomes.RAST.CDS.3707

130. Lysophospholipase L1 2 acylglycerophosphoethanolamine n C16 1 periplasm, EC 3.1.1.5
   H2O + 1-Acyl-sn-glycero-3-phosphoethanolamine (n-C16:1) <=> H+ + Sn-Glycero-3-phosphoethanolamine + Hexadecenoate (n-C16:1)  (cytosol)
   Genes: Paraburkholderia_fungorum_MAG_03__testmultiplegenomes.RAST.CDS.3707

131. Lysophospholipase L2 2 acylglycerophosphoethanolamine n C14 0, EC 3.1.1.5
   H2O + 2-Acyl-sn-glycero-3-phosphoethanolamine (n-C14:0) <=> H+ + Sn-Glycero-3-phosphoethanolamine + Tetradecanoate (n-C14:0)  (cytosol)
   Genes: Paraburkholderia_fungorum_MAG_03__testmultiplegenomes.RAST.CDS.3707

132. Lysophospholipase L2 2 acylglycerophosphoethanolamine n C16 0, EC 3.1.1.5
   H2O + 2-Acyl-sn-glycero-3-phosphoethanolamine (n-C16:0) <=> H+ + Hexadecanoate (n-C16:0) + Sn-Glycero-3-phosphoethanolamine  (cytosol)
   Genes: Paraburkholderia_fungorum_MAG_03__testmultiplegenomes.RAST.CDS.3707

133. Lysophospholipase L2 2 acylglycerophosphoethanolamine n C16 1, EC 3.1.1.5
   H2O + 2-Acyl-sn-glycero-3-phosphoethanolamine (n-C16:1) <=> H+ + Sn-Glycero-3-phosphoethanolamine + Hexadecenoate (n-C16:1)  (cytosol)
   Genes: Paraburkholderia_fungorum_MAG_03__testmultiplegenomes.RAST.CDS.3707

134. Lysophospholipase L2 2 acylglycerophosphoethanolamine n C18 0, EC 3.1.1.5
   H2O + 2-Acyl-sn-glycero-3-phosphoethanolamine (n-C18:0) <=> H+ + Sn-Glycero-3-phosphoethanolamine + Octadecanoate (n-C18:0)  (cytosol)
   Genes: Paraburkholderia_fungorum_MAG_03__testmultiplegenomes.RAST.CDS.3707

135. 2 acyl glycerophospho ethanolamine acyltransferase n C18 0, EC 2.3.1.40
   ATP + Octadecanoate (n-C18:0) + 2-Acyl-sn-glycero-3-phosphoethanolamine (n-C18:0) => H+ + Diphosphate + AMP + Phosphatidylethanolamine (dioctadecanoyl, n-C18:0)  (cytosol)
   Genes: Paraburkholderia_fungorum_MAG_03__testmultiplegenomes.RAST.CDS.1330

136. 2 acyl glycerophospho glycerol acyltransferase n C18 0, EC 2.3.1.40
   ATP + Octadecanoate (n-C18:0) + 2-Acyl-sn-glycero-3-phosphoglycerol (n-C18:0) => H+ + Diphosphate + AMP + Phosphatidylglycerol (dioctadecanoyl, n-C18:0)  (cytosol)
   Genes: Paraburkholderia_fungorum_MAG_03__testmultiplegenomes.RAST.CDS.1330

137. stearoyl cardiolipin synthase
   2 Phosphatidylglycerol (dioctadecanoyl, n-C18:0) => Glycerol + Cardiolipin (tetraoctadecanoyl, n-C18:0)  (cytosol)
   Genes: unknown gene

138. 2 acyl glycerophospho glycerol acyltransferase n C16 1, EC 2.3.1.40
   ATP + Hexadecenoate (n-C16:1) + 2-Acyl-sn-glycero-3-phosphoglycerol (n-C16:1) => H+ + Diphosphate + AMP + Phosphatidylglycerol (dihexadec-9-enoyl, n-C16:1)  (cytosol)
   Genes: Paraburkholderia_fungorum_MAG_03__testmultiplegenomes.RAST.CDS.1330

139. acyl acyl carrier protein synthetase n C16 1, EC 6.2.1.20
   ATP + ACP + Hexadecenoate (n-C16:1) => 2 H+ + Diphosphate + AMP + Cis-hexadec-9-enoyl-[acyl-carrier protein] (n-C16:1)  (cytosol)
   Genes: Paraburkholderia_fungorum_MAG_03__testmultiplegenomes.RAST.CDS.1330 or (Paraburkholderia_fungorum_MAG_03__testmultiplegenomes.RAST.CDS.5413 or Paraburkholderia_fungorum_MAG_03__testmultiplegenomes.RAST.CDS.3637 or Paraburkholderia_fungorum_MAG_03__testmultiplegenomes.RAST.CDS.3636 or Paraburkholderia_fungorum_MAG_03__testmultiplegenomes.RAST.CDS.3138 or Paraburkholderia_fungorum_MAG_03__testmultiplegenomes.RAST.CDS.1617)

140. fatty acid CoA ligase hexadecenoate peroxisomal
   ATP + Coenzyme A + Hexadecenoate (n-C16:1) => Diphosphate + AMP + Hexadecenoyl-CoA (n-C16:1CoA)  (cytosol)
   Genes: Paraburkholderia_fungorum_MAG_03__testmultiplegenomes.RAST.CDS.6180 or Paraburkholderia_fungorum_MAG_03__testmultiplegenomes.RAST.CDS.4469 or Paraburkholderia_fungorum_MAG_03__testmultiplegenomes.RAST.CDS.6054 or Paraburkholderia_fungorum_MAG_03__testmultiplegenomes.RAST.CDS.6060 or Paraburkholderia_fungorum_MAG_03__testmultiplegenomes.RAST.CDS.2905 or Paraburkholderia_fungorum_MAG_03__testmultiplegenomes.RAST.CDS.5877 or Paraburkholderia_fungorum_MAG_03__testmultiplegenomes.RAST.CDS.4213 or Paraburkholderia_fungorum_MAG_03__testmultiplegenomes.RAST.CDS.1429 or Paraburkholderia_fungorum_MAG_03__testmultiplegenomes.RAST.CDS.5309 or Paraburkholderia_fungorum_MAG_03__testmultiplegenomes.RAST.CDS.1620 or Paraburkholderia_fungorum_MAG_03__testmultiplegenomes.RAST.CDS.6064 or Paraburkholderia_fungorum_MAG_03__testmultiplegenomes.RAST.CDS.5264 or Paraburkholderia_fungorum_MAG_03__testmultiplegenomes.RAST.CDS.288 or Paraburkholderia_fungorum_MAG_03__testmultiplegenomes.RAST.CDS.853 or Paraburkholderia_fungorum_MAG_03__testmultiplegenomes.RAST.CDS.4140 or Paraburkholderia_fungorum_MAG_03__testmultiplegenomes.RAST.CDS.1167

141. 2 acyl glycerophospho ethanolamine acyltransferase n C16 0, EC 2.3.1.40
   ATP + Hexadecanoate (n-C16:0) + 2-Acyl-sn-glycero-3-phosphoethanolamine (n-C16:0) => H+ + Diphosphate + AMP + Phosphatidylethanolamine (dihexadecanoyl, n-C16:0)  (cytosol)
   Genes: Paraburkholderia_fungorum_MAG_03__testmultiplegenomes.RAST.CDS.1330

142. apolipoprotein N acyltransferase phosphatidylethanolamine periplasm
   Phosphatidylethanolamine (dihexadecanoyl, n-C16:0) + alipp <=> H+ + 2-Acyl-sn-glycero-3-phosphoethanolamine (n-C16:0) + lipp  (cytosol)
   Genes: Paraburkholderia_fungorum_MAG_03__testmultiplegenomes.RAST.CDS.4690

143. palmitate acyl carrier protein ligase, EC 6.2.1.20
   ATP + Hexadecanoate (n-C16:0) + ACP => 2 H+ + Diphosphate + AMP + Palmitoyl-ACP (n-C16:0ACP)  (cytosol)
   Genes: Paraburkholderia_fungorum_MAG_03__testmultiplegenomes.RAST.CDS.1330

144. 3 Oxooctodecanoyl ACP malonyl acyl carrier protein C acyltransferase decarboxylating, EC 2.3.1.0
   Malonyl-[acyl-carrier protein] + Palmitoyl-ACP (n-C16:0ACP) => CO2 + ACP + 3ooctdecACP  (cytosol)
   Genes: Paraburkholderia_fungorum_MAG_03__testmultiplegenomes.RAST.CDS.3649 or Paraburkholderia_fungorum_MAG_03__testmultiplegenomes.RAST.CDS.3139 or Paraburkholderia_fungorum_MAG_03__testmultiplegenomes.RAST.CDS.3645 or Paraburkholderia_fungorum_MAG_03__testmultiplegenomes.RAST.CDS.3634

145. 3 Hydroxyoctodecanoyl ACP NADP plus oxidoreductase, EC 1.1.1.0
   H+ + Nicotinamide adenine dinucleotide phosphate - reduced + 3ooctdecACP <=> Nicotinamide adenine dinucleotide phosphate + 3hoctdecACP  (cytosol)
   Genes: (Paraburkholderia_fungorum_MAG_03__testmultiplegenomes.RAST.CDS.4195 or Paraburkholderia_fungorum_MAG_03__testmultiplegenomes.RAST.CDS.4088) or Paraburkholderia_fungorum_MAG_03__testmultiplegenomes.RAST.CDS.3137

146. RXN 5741c, EC 6.2.1.20, 6.2.1.47
   ATP + ACP + Octanoate (n-C8:0) => H+ + Diphosphate + AMP + Octanoyl-ACP (n-C8:0ACP)  (cytosol)
   Genes: Paraburkholderia_fungorum_MAG_03__testmultiplegenomes.RAST.CDS.1330

147. Acyl carrier protein acetyltransferase
   Dodecanoyl-CoA (n-C12:0CoA) + ACP => Coenzyme A + Dodecanoyl-ACP (n-C12:0ACP)  (cytosol)
   Genes: unknown gene

148. 2 acyl glycerophospho ethanolamine acyltransferase n C14 1, EC 2.3.1.40
   ATP + Tetradecenoate (n-C14:1) + 2-Acyl-sn-glycero-3-phosphoethanolamine (n-C14:1) => H+ + Diphosphate + AMP + Phosphatidylethanolamine (ditetradec-7-enoyl, n-C14:1)  (cytosol)
   Genes: Paraburkholderia_fungorum_MAG_03__testmultiplegenomes.RAST.CDS.1330

149. fatty acid CoA ligase octadecenoate
   ATP + Coenzyme A + Octadecenoate (n-C18:1) => Diphosphate + AMP + Octadecenoyl-CoA (n-C18:1CoA)  (cytosol)
   Genes: Paraburkholderia_fungorum_MAG_03__testmultiplegenomes.RAST.CDS.4140 or Paraburkholderia_fungorum_MAG_03__testmultiplegenomes.RAST.CDS.1167 or Paraburkholderia_fungorum_MAG_03__testmultiplegenomes.RAST.CDS.288 or Paraburkholderia_fungorum_MAG_03__testmultiplegenomes.RAST.CDS.853 or Paraburkholderia_fungorum_MAG_03__testmultiplegenomes.RAST.CDS.6064 or Paraburkholderia_fungorum_MAG_03__testmultiplegenomes.RAST.CDS.5264 or Paraburkholderia_fungorum_MAG_03__testmultiplegenomes.RAST.CDS.1429 or Paraburkholderia_fungorum_MAG_03__testmultiplegenomes.RAST.CDS.5309 or Paraburkholderia_fungorum_MAG_03__testmultiplegenomes.RAST.CDS.1620 or Paraburkholderia_fungorum_MAG_03__testmultiplegenomes.RAST.CDS.4213 or Paraburkholderia_fungorum_MAG_03__testmultiplegenomes.RAST.CDS.5877 or Paraburkholderia_fungorum_MAG_03__testmultiplegenomes.RAST.CDS.6054 or Paraburkholderia_fungorum_MAG_03__testmultiplegenomes.RAST.CDS.6060 or Paraburkholderia_fungorum_MAG_03__testmultiplegenomes.RAST.CDS.2905 or Paraburkholderia_fungorum_MAG_03__testmultiplegenomes.RAST.CDS.6180 or Paraburkholderia_fungorum_MAG_03__testmultiplegenomes.RAST.CDS.4469

150. Phosphatidylglycerol synthase n C16 1, EC 2.7.8.5
   Glycerol 3-phosphate + CDP-1,2-dihexadec-9-enoylglycerol <=> CMP + Phosphatidylglycerophosphate (dihexadec-9-enoyl, n-C16:1)  (cytosol)
   Genes: Paraburkholderia_fungorum_MAG_03__testmultiplegenomes.RAST.CDS.3160

151. phosphatidylglycerol phosphate phosphatase periplasm n C16 1, EC 3.1.3.27
   H2O + Phosphatidylglycerophosphate (dihexadec-9-enoyl, n-C16:1) => H+ + Phosphate + Phosphatidylglycerol (dihexadec-9-enoyl, n-C16:1)  (cytosol)
   Genes: Paraburkholderia_fungorum_MAG_03__testmultiplegenomes.RAST.CDS.4761

152. Phosphatidylglycerol synthase n C18 0, EC 2.7.8.5
   Glycerol 3-phosphate + CDP-1,2-dioctadecanoylglycerol <=> CMP + Phosphatidylglycerophosphate (dioctadecanoyl, n-C18:0)  (cytosol)
   Genes: Paraburkholderia_fungorum_MAG_03__testmultiplegenomes.RAST.CDS.3160

153. phosphatidylglycerol phosphate phosphatase periplasm n C18 0, EC 3.1.3.27
   H2O + Phosphatidylglycerophosphate (dioctadecanoyl, n-C18:0) => H+ + Phosphate + Phosphatidylglycerol (dioctadecanoyl, n-C18:0)  (cytosol)
   Genes: Paraburkholderia_fungorum_MAG_03__testmultiplegenomes.RAST.CDS.4761

154. Phosphatidylglycerol synthase n C18 1, EC 2.7.8.5
   Glycerol 3-phosphate + CDP-1,2-dioctadec-11-enoylglycerol <=> CMP + Phosphatidylglycerophosphate (dioctadec-11-enoyl, n-C18:1)  (cytosol)
   Genes: Paraburkholderia_fungorum_MAG_03__testmultiplegenomes.RAST.CDS.3160

155. phosphatidylglycerol phosphate phosphatase periplasm n C18 1, EC 3.1.3.27
   H2O + Phosphatidylglycerophosphate (dioctadec-11-enoyl, n-C18:1) => H+ + Phosphate + Phosphatidylglycerol (dioctadec-11-enoyl, n-C18:1)  (cytosol)
   Genes: Paraburkholderia_fungorum_MAG_03__testmultiplegenomes.RAST.CDS.4761

156. isoheptadecanoyl CDPdiacylglycerol sn glycerol 3 phosphate 3 phosphatidyltransferase, EC 2.7.8.5
   Glycerol 3-phosphate + cdpdihpdecg <=> CMP + pgpi17  (cytosol)
   Genes: Paraburkholderia_fungorum_MAG_03__testmultiplegenomes.RAST.CDS.3160

157. isoheptadecanoyl Phosphatidylglycerophosphate phosphohydrolase, EC 3.1.3.27
   H2O + pgpi17 => H+ + Phosphate + pgi17  (cytosol)
   Genes: Paraburkholderia_fungorum_MAG_03__testmultiplegenomes.RAST.CDS.4761

158. anteisoheptadecanoyl CDPdiacylglycerol sn glycerol 3 phosphate 3 phosphatidyltransferase, EC 2.7.8.5
   Glycerol 3-phosphate + cdpdaihpdecg <=> CMP + pgpai17  (cytosol)
   Genes: Paraburkholderia_fungorum_MAG_03__testmultiplegenomes.RAST.CDS.3160

159. anteisoheptadecanoyl Phosphatidylglycerophosphate phosphohydrolase, EC 3.1.3.27
   H2O + pgpai17 => H+ + Phosphate + pgai17  (cytosol)
   Genes: Paraburkholderia_fungorum_MAG_03__testmultiplegenomes.RAST.CDS.4761

160. isotetradecanoyl CDPdiacylglycerol sn glycerol 3 phosphate 3 phosphatidyltransferase, EC 2.7.8.5
   Glycerol 3-phosphate + cdpditdecg <=> CMP + pgpi14  (cytosol)
   Genes: Paraburkholderia_fungorum_MAG_03__testmultiplegenomes.RAST.CDS.3160

161. isotetradecanoyl Phosphatidylglycerophosphate phosphohydrolase, EC 3.1.3.27
   H2O + pgpi14 => H+ + Phosphate + pgi14  (cytosol)
   Genes: Paraburkholderia_fungorum_MAG_03__testmultiplegenomes.RAST.CDS.4761

162. isopentadecanoyl CDPdiacylglycerol sn glycerol 3 phosphate 3 phosphatidyltransferase, EC 2.7.8.5
   Glycerol 3-phosphate + cdpdipdecg <=> CMP + pgpi15  (cytosol)
   Genes: Paraburkholderia_fungorum_MAG_03__testmultiplegenomes.RAST.CDS.3160

163. isopentadecanoyl Phosphatidylglycerophosphate phosphohydrolase, EC 3.1.3.27
   H2O + pgpi15 => H+ + Phosphate + pgi15  (cytosol)
   Genes: Paraburkholderia_fungorum_MAG_03__testmultiplegenomes.RAST.CDS.4761

164. anteisopentadecanoyl CDPdiacylglycerol sn glycerol 3 phosphate 3 phosphatidyltransferase, EC 2.7.8.5
   Glycerol 3-phosphate + cdpdaipdecg <=> CMP + pgpai15  (cytosol)
   Genes: Paraburkholderia_fungorum_MAG_03__testmultiplegenomes.RAST.CDS.3160

165. anteisopentadecanoyl Phosphatidylglycerophosphate phosphohydrolase, EC 3.1.3.27
   H2O + pgpai15 => H+ + Phosphate + pgai15  (cytosol)
   Genes: Paraburkholderia_fungorum_MAG_03__testmultiplegenomes.RAST.CDS.4761

166. isohexadecanoyl CDPdiacylglycerol sn glycerol 3 phosphate 3 phosphatidyltransferase, EC 2.7.8.5
   Glycerol 3-phosphate + cdpdihdecg <=> CMP + pgpi16  (cytosol)
   Genes: Paraburkholderia_fungorum_MAG_03__testmultiplegenomes.RAST.CDS.3160

167. isohexadecanoyl Phosphatidylglycerophosphate phosphohydrolase, EC 3.1.3.27
   H2O + pgpi16 => H+ + Phosphate + pgi16  (cytosol)
   Genes: Paraburkholderia_fungorum_MAG_03__testmultiplegenomes.RAST.CDS.4761

168. Phosphatidylserine syntase n C12 0, EC 2.7.8.8
   L-Serine + CDP-1,2-didodecanoylglycerol => 2 H+ + CMP + Phosphatidylserine (didodecanoyl, n-C12:0)  (cytosol)
   Genes: Paraburkholderia_fungorum_MAG_03__testmultiplegenomes.RAST.CDS.2061

169. Phosphatidylserine decarboxylase n C12 0, EC 4.1.1.65
   2 H+ + Phosphatidylserine (didodecanoyl, n-C12:0) => CO2 + Phosphatidylethanolamine (didodecanoyl, n-C12:0)  (cytosol)
   Genes: Paraburkholderia_fungorum_MAG_03__testmultiplegenomes.RAST.CDS.2062

170. Phosphatidylserine syntase n C14 0, EC 2.7.8.8
   L-Serine + CDP-1,2-ditetradecanoylglycerol => 2 H+ + CMP + Phosphatidylserine (ditetradecanoyl, n-C14:0)  (cytosol)
   Genes: Paraburkholderia_fungorum_MAG_03__testmultiplegenomes.RAST.CDS.2061

171. Phosphatidylserine decarboxylase n C14 0, EC 4.1.1.65
   2 H+ + Phosphatidylserine (ditetradecanoyl, n-C14:0) => CO2 + Phosphatidylethanolamine (ditetradecanoyl, n-C14:0)  (cytosol)
   Genes: Paraburkholderia_fungorum_MAG_03__testmultiplegenomes.RAST.CDS.2062

172. Phosphatidylserine syntase n C14 1, EC 2.7.8.8
   L-Serine + CDP-1,2-ditetradec-7-enoylglycerol => 2 H+ + CMP + Phosphatidylserine (ditetradec-7-enoyl, n-C14:1)  (cytosol)
   Genes: Paraburkholderia_fungorum_MAG_03__testmultiplegenomes.RAST.CDS.2061

173. Phosphatidylserine decarboxylase n C14 1, EC 4.1.1.65
   2 H+ + Phosphatidylserine (ditetradec-7-enoyl, n-C14:1) => CO2 + Phosphatidylethanolamine (ditetradec-7-enoyl, n-C14:1)  (cytosol)
   Genes: Paraburkholderia_fungorum_MAG_03__testmultiplegenomes.RAST.CDS.2062

174. Phosphatidylserine syntase n C16 0, EC 2.7.8.8
   L-Serine + CDP-1,2-dihexadecanoylglycerol => 2 H+ + CMP + Phosphatidylserine (dihexadecanoyl, n-C16:0)  (cytosol)
   Genes: Paraburkholderia_fungorum_MAG_03__testmultiplegenomes.RAST.CDS.2061

175. Phosphatidylserine decarboxylase n C16 0, EC 4.1.1.65
   2 H+ + Phosphatidylserine (dihexadecanoyl, n-C16:0) => CO2 + Phosphatidylethanolamine (dihexadecanoyl, n-C16:0)  (cytosol)
   Genes: Paraburkholderia_fungorum_MAG_03__testmultiplegenomes.RAST.CDS.2062

176. Phosphatidylserine syntase n C16 1, EC 2.7.8.8
   L-Serine + CDP-1,2-dihexadec-9-enoylglycerol => 2 H+ + CMP + Phosphatidylserine (dihexadec-9-enoyl, n-C16:1)  (cytosol)
   Genes: Paraburkholderia_fungorum_MAG_03__testmultiplegenomes.RAST.CDS.2061

177. Phosphatidylserine decarboxylase n C16 1, EC 4.1.1.65
   2 H+ + Phosphatidylserine (dihexadec-9-enoyl, n-C16:1) => CO2 + Phosphatidylethanolamine (dihexadec-9enoyl, n-C16:1)  (cytosol)
   Genes: Paraburkholderia_fungorum_MAG_03__testmultiplegenomes.RAST.CDS.2062

178. Phosphatidylserine syntase n C18 0, EC 2.7.8.8
   L-Serine + CDP-1,2-dioctadecanoylglycerol => 2 H+ + CMP + Phosphatidylserine (dioctadecanoyl, n-C18:0)  (cytosol)
   Genes: Paraburkholderia_fungorum_MAG_03__testmultiplegenomes.RAST.CDS.2061

179. Phosphatidylserine decarboxylase n C18 0, EC 4.1.1.65
   2 H+ + Phosphatidylserine (dioctadecanoyl, n-C18:0) => CO2 + Phosphatidylethanolamine (dioctadecanoyl, n-C18:0)  (cytosol)
   Genes: Paraburkholderia_fungorum_MAG_03__testmultiplegenomes.RAST.CDS.2062

180. Phosphatidylserine syntase n C18 1, EC 2.7.8.8
   L-Serine + CDP-1,2-dioctadec-11-enoylglycerol => 2 H+ + CMP + Phosphatidylserine (dioctadec-11-enoyl, n-C18:1)  (cytosol)
   Genes: Paraburkholderia_fungorum_MAG_03__testmultiplegenomes.RAST.CDS.2061

181. Phosphatidylserine decarboxylase n C18 1, EC 4.1.1.65
   2 H+ + Phosphatidylserine (dioctadec-11-enoyl, n-C18:1) => CO2 + Phosphatidylethanolamine (dioctadec-11-enoyl, n-C18:1)  (cytosol)
   Genes: Paraburkholderia_fungorum_MAG_03__testmultiplegenomes.RAST.CDS.2062

182. isoheptadecanoyl CDPdiacylglycerol serine O phosphatidyltransferase, EC 2.7.8.8
   L-Serine + cdpdihpdecg => 2 H+ + CMP + psi17  (cytosol)
   Genes: Paraburkholderia_fungorum_MAG_03__testmultiplegenomes.RAST.CDS.2061

183. isoheptadecanoyl phosphatidylserine decarboxylase, EC 4.1.1.65
   2 H+ + psi17 => CO2 + pei17  (cytosol)
   Genes: Paraburkholderia_fungorum_MAG_03__testmultiplegenomes.RAST.CDS.2062

184. anteisoheptadecanoyl CDPdiacylglycerol serine O phosphatidyltransferase, EC 2.7.8.8
   L-Serine + cdpdaihpdecg => 2 H+ + CMP + psai17  (cytosol)
   Genes: Paraburkholderia_fungorum_MAG_03__testmultiplegenomes.RAST.CDS.2061

185. anteisoheptadecanoyl phosphatidylserine decarboxylase, EC 4.1.1.65
   2 H+ + psai17 => CO2 + peai17  (cytosol)
   Genes: Paraburkholderia_fungorum_MAG_03__testmultiplegenomes.RAST.CDS.2062

186. isotetradecanoyl CDPdiacylglycerol serine O phosphatidyltransferase, EC 2.7.8.8
   L-Serine + cdpditdecg => 2 H+ + CMP + psi14  (cytosol)
   Genes: Paraburkholderia_fungorum_MAG_03__testmultiplegenomes.RAST.CDS.2061

187. isotetradecanoyl phosphatidylserine decarboxylase, EC 4.1.1.65
   2 H+ + psi14 => CO2 + pei14  (cytosol)
   Genes: Paraburkholderia_fungorum_MAG_03__testmultiplegenomes.RAST.CDS.2062

188. isopentadecanoyl CDPdiacylglycerol serine O phosphatidyltransferase, EC 2.7.8.8
   L-Serine + cdpdipdecg => 2 H+ + CMP + psi15  (cytosol)
   Genes: Paraburkholderia_fungorum_MAG_03__testmultiplegenomes.RAST.CDS.2061

189. isopentadecanoyl phosphatidylserine decarboxylase, EC 4.1.1.65
   2 H+ + psi15 => CO2 + pei15  (cytosol)
   Genes: Paraburkholderia_fungorum_MAG_03__testmultiplegenomes.RAST.CDS.2062

190. anteisopentadecanoyl CDPdiacylglycerol serine O phosphatidyltransferase, EC 2.7.8.8
   L-Serine + cdpdaipdecg => 2 H+ + CMP + psai15  (cytosol)
   Genes: Paraburkholderia_fungorum_MAG_03__testmultiplegenomes.RAST.CDS.2061

191. anteisopentadecanoyl phosphatidylserine decarboxylase, EC 4.1.1.65
   2 H+ + psai15 => CO2 + peai15  (cytosol)
   Genes: Paraburkholderia_fungorum_MAG_03__testmultiplegenomes.RAST.CDS.2062

192. isohexadecanoyl CDPdiacylglycerol serine O phosphatidyltransferase, EC 2.7.8.8
   L-Serine + cdpdihdecg => 2 H+ + CMP + psi16  (cytosol)
   Genes: Paraburkholderia_fungorum_MAG_03__testmultiplegenomes.RAST.CDS.2061

193. isohexadecanoyl phosphatidylserine decarboxylase, EC 4.1.1.65
   2 H+ + psi16 => CO2 + pei16  (cytosol)
   Genes: Paraburkholderia_fungorum_MAG_03__testmultiplegenomes.RAST.CDS.2062

194. acyl CoA dehydrogenase hexadecanoyl CoA
   H+ + Nicotinamide adenine dinucleotide - reduced + Trans-Hexadec-2-enoyl-CoA => Nicotinamide adenine dinucleotide + Palmitoyl-CoA (n-C16:0CoA)  (cytosol)
   Genes: Paraburkholderia_fungorum_MAG_03__testmultiplegenomes.RAST.CDS.4233

195. RXN0 6973c, EC 1.14.14.5
   O2 + Taurine + Reduced FMN => H2O + H+ + FMN + Sulfite + Aminoacetaldehyde  (cytosol)
   Genes: Paraburkholderia_fungorum_MAG_03__testmultiplegenomes.RAST.CDS.5391

196. aldehyde dehydrogenase aminoacetaldehyde NAD
   H2O + Nicotinamide adenine dinucleotide + Aminoacetaldehyde => 2 H+ + Nicotinamide adenine dinucleotide - reduced + Glycine  (cytosol)
   Genes: Paraburkholderia_fungorum_MAG_03__testmultiplegenomes.RAST.CDS.3015 or Paraburkholderia_fungorum_MAG_03__testmultiplegenomes.RAST.CDS.2176 or Paraburkholderia_fungorum_MAG_03__testmultiplegenomes.RAST.CDS.6050 or Paraburkholderia_fungorum_MAG_03__testmultiplegenomes.RAST.CDS.5956 or Paraburkholderia_fungorum_MAG_03__testmultiplegenomes.RAST.CDS.5848 or Paraburkholderia_fungorum_MAG_03__testmultiplegenomes.RAST.CDS.3573 or Paraburkholderia_fungorum_MAG_03__testmultiplegenomes.RAST.CDS.6065 or Paraburkholderia_fungorum_MAG_03__testmultiplegenomes.RAST.CDS.4312 or Paraburkholderia_fungorum_MAG_03__testmultiplegenomes.RAST.CDS.1120 or Paraburkholderia_fungorum_MAG_03__testmultiplegenomes.RAST.CDS.6638 or Paraburkholderia_fungorum_MAG_03__testmultiplegenomes.RAST.CDS.6371 or Paraburkholderia_fungorum_MAG_03__testmultiplegenomes.RAST.CDS.4203 or Paraburkholderia_fungorum_MAG_03__testmultiplegenomes.RAST.CDS.5239 or Paraburkholderia_fungorum_MAG_03__testmultiplegenomes.RAST.CDS.5297 or Paraburkholderia_fungorum_MAG_03__testmultiplegenomes.RAST.CDS.3574 or Paraburkholderia_fungorum_MAG_03__testmultiplegenomes.RAST.CDS.5110

197. methionyl aminopeptidase
   H2O + L glycinylglutamate <=> L-Glutamate + Glycine  (cytosol)
   Genes: Paraburkholderia_fungorum_MAG_03__testmultiplegenomes.RAST.CDS.2149 or Paraburkholderia_fungorum_MAG_03__testmultiplegenomes.RAST.CDS.6269 or Paraburkholderia_fungorum_MAG_03__testmultiplegenomes.RAST.CDS.4591 or Paraburkholderia_fungorum_MAG_03__testmultiplegenomes.RAST.CDS.3631 or Paraburkholderia_fungorum_MAG_03__testmultiplegenomes.RAST.CDS.2081 or Paraburkholderia_fungorum_MAG_03__testmultiplegenomes.RAST.CDS.6269

198. 10 Formyltetrahydrofolate L glutamate ligase ADP forming, EC 6.3.2.12, 6.3.2.17
   ATP + L-Glutamate + 10-Formyltetrahydrofolate => H+ + ADP + Phosphate + 10-Formyltetrahydrofolyl L-glutamate  (cytosol)
   Genes: (Paraburkholderia_fungorum_MAG_03__testmultiplegenomes.RAST.CDS.6445 or Paraburkholderia_fungorum_MAG_03__testmultiplegenomes.RAST.CDS.1651) and (Paraburkholderia_fungorum_MAG_03__testmultiplegenomes.RAST.CDS.1651 or Paraburkholderia_fungorum_MAG_03__testmultiplegenomes.RAST.CDS.6445)

199. gamma glutamyltranspeptidase family protein, EC 2.3.2.2
   H+ + L-Glutamate + L-3-Cyanoalanine => H2O + CO2 + Gamma-Glutamyl-3-aminopropiononitrile  (cytosol)
   Genes: Paraburkholderia_fungorum_MAG_03__testmultiplegenomes.RAST.CDS.1682 or Paraburkholderia_fungorum_MAG_03__testmultiplegenomes.RAST.CDS.3814 or Paraburkholderia_fungorum_MAG_03__testmultiplegenomes.RAST.CDS.3223 or Paraburkholderia_fungorum_MAG_03__testmultiplegenomes.RAST.CDS.505 or Paraburkholderia_fungorum_MAG_03__testmultiplegenomes.RAST.CDS.4667

200. methionyl aminopeptidase
   H2O + alaglu <=> L-Glutamate + L-Alanine  (cytosol)
   Genes: Paraburkholderia_fungorum_MAG_03__testmultiplegenomes.RAST.CDS.2149 or Paraburkholderia_fungorum_MAG_03__testmultiplegenomes.RAST.CDS.6269 or Paraburkholderia_fungorum_MAG_03__testmultiplegenomes.RAST.CDS.4591 or Paraburkholderia_fungorum_MAG_03__testmultiplegenomes.RAST.CDS.3631 or Paraburkholderia_fungorum_MAG_03__testmultiplegenomes.RAST.CDS.2081 or Paraburkholderia_fungorum_MAG_03__testmultiplegenomes.RAST.CDS.6269

201. RXN0 6975c, EC 3.4.13.18
   H2O + alaasp <=> L-Alanine + L-Aspartate  (cytosol)
   Genes: Paraburkholderia_fungorum_MAG_03__testmultiplegenomes.RAST.CDS.2149 or Paraburkholderia_fungorum_MAG_03__testmultiplegenomes.RAST.CDS.6269 or Paraburkholderia_fungorum_MAG_03__testmultiplegenomes.RAST.CDS.4591 or Paraburkholderia_fungorum_MAG_03__testmultiplegenomes.RAST.CDS.3631 or Paraburkholderia_fungorum_MAG_03__testmultiplegenomes.RAST.CDS.2081 or Paraburkholderia_fungorum_MAG_03__testmultiplegenomes.RAST.CDS.6269

202. methionyl aminopeptidase
   H2O + H+ + metala <=> L-Methionine + L-Alanine  (cytosol)
   Genes: Paraburkholderia_fungorum_MAG_03__testmultiplegenomes.RAST.CDS.2149 or Paraburkholderia_fungorum_MAG_03__testmultiplegenomes.RAST.CDS.6269 or Paraburkholderia_fungorum_MAG_03__testmultiplegenomes.RAST.CDS.4591 or Paraburkholderia_fungorum_MAG_03__testmultiplegenomes.RAST.CDS.3631 or Paraburkholderia_fungorum_MAG_03__testmultiplegenomes.RAST.CDS.2081 or Paraburkholderia_fungorum_MAG_03__testmultiplegenomes.RAST.CDS.6269

203. RXN0 6976c, EC 3.4.13.18
   H2O + alagln <=> L-Glutamine + L-Alanine  (cytosol)
   Genes: Paraburkholderia_fungorum_MAG_03__testmultiplegenomes.RAST.CDS.2149 or Paraburkholderia_fungorum_MAG_03__testmultiplegenomes.RAST.CDS.6269 or Paraburkholderia_fungorum_MAG_03__testmultiplegenomes.RAST.CDS.4591 or Paraburkholderia_fungorum_MAG_03__testmultiplegenomes.RAST.CDS.3631 or Paraburkholderia_fungorum_MAG_03__testmultiplegenomes.RAST.CDS.2081 or Paraburkholderia_fungorum_MAG_03__testmultiplegenomes.RAST.CDS.6269

204. RXN0 6977c, EC 3.4.13.18
   H2O + L-alanylglycine <=> L-Alanine + Glycine  (cytosol)
   Genes: Paraburkholderia_fungorum_MAG_03__testmultiplegenomes.RAST.CDS.2149 or Paraburkholderia_fungorum_MAG_03__testmultiplegenomes.RAST.CDS.6269 or Paraburkholderia_fungorum_MAG_03__testmultiplegenomes.RAST.CDS.4591 or Paraburkholderia_fungorum_MAG_03__testmultiplegenomes.RAST.CDS.3631 or Paraburkholderia_fungorum_MAG_03__testmultiplegenomes.RAST.CDS.2081 or Paraburkholderia_fungorum_MAG_03__testmultiplegenomes.RAST.CDS.6269

205. RXN0 6978c, EC 3.4.13.18
   H2O + L alaninylhistidine <=> L-Alanine + L-Histidine  (cytosol)
   Genes: Paraburkholderia_fungorum_MAG_03__testmultiplegenomes.RAST.CDS.2149 or Paraburkholderia_fungorum_MAG_03__testmultiplegenomes.RAST.CDS.6269 or Paraburkholderia_fungorum_MAG_03__testmultiplegenomes.RAST.CDS.4591 or Paraburkholderia_fungorum_MAG_03__testmultiplegenomes.RAST.CDS.3631 or Paraburkholderia_fungorum_MAG_03__testmultiplegenomes.RAST.CDS.2081 or Paraburkholderia_fungorum_MAG_03__testmultiplegenomes.RAST.CDS.6269

206. methionyl aminopeptidase
   H2O + L alaninylthreonine <=> L-Alanine + L-Threonine  (cytosol)
   Genes: Paraburkholderia_fungorum_MAG_03__testmultiplegenomes.RAST.CDS.2149 or Paraburkholderia_fungorum_MAG_03__testmultiplegenomes.RAST.CDS.6269 or Paraburkholderia_fungorum_MAG_03__testmultiplegenomes.RAST.CDS.4591 or Paraburkholderia_fungorum_MAG_03__testmultiplegenomes.RAST.CDS.3631 or Paraburkholderia_fungorum_MAG_03__testmultiplegenomes.RAST.CDS.2081 or Paraburkholderia_fungorum_MAG_03__testmultiplegenomes.RAST.CDS.6269

207. RXN0 6974c, EC 3.4.13.18
   H2O + L Glycinylmethionine <=> L-Methionine + Glycine  (cytosol)
   Genes: Paraburkholderia_fungorum_MAG_03__testmultiplegenomes.RAST.CDS.2149 or Paraburkholderia_fungorum_MAG_03__testmultiplegenomes.RAST.CDS.6269 or Paraburkholderia_fungorum_MAG_03__testmultiplegenomes.RAST.CDS.4591 or Paraburkholderia_fungorum_MAG_03__testmultiplegenomes.RAST.CDS.3631 or Paraburkholderia_fungorum_MAG_03__testmultiplegenomes.RAST.CDS.2081 or Paraburkholderia_fungorum_MAG_03__testmultiplegenomes.RAST.CDS.6269

208. RXN0 6987c, EC 3.4.13.18
   H2O + glyasp <=> L-Aspartate + Glycine  (cytosol)
   Genes: Paraburkholderia_fungorum_MAG_03__testmultiplegenomes.RAST.CDS.2149 or Paraburkholderia_fungorum_MAG_03__testmultiplegenomes.RAST.CDS.6269 or Paraburkholderia_fungorum_MAG_03__testmultiplegenomes.RAST.CDS.4591 or Paraburkholderia_fungorum_MAG_03__testmultiplegenomes.RAST.CDS.3631 or Paraburkholderia_fungorum_MAG_03__testmultiplegenomes.RAST.CDS.2081 or Paraburkholderia_fungorum_MAG_03__testmultiplegenomes.RAST.CDS.6269